2608404.3 (emmamglass/ProbioticsAndWomensHealth): Fatty Acid Degradation
Organism: Prevotella vespertina
4 reactions and 2 genes.
The model file names no subsystems; reactions are grouped by the subsystem or pathway that their identifiers have in BiGG, VMH, KEGG or MetaCyc, so a group may be only a fragment of its pathway.
The model names genes by KEGG entries, such as fnu:FN1424. These are probably homologs, not this organism's own genes.

1. Butanoyl-CoA:oxygen 2-oxidoreductase, EC 1.3.3.6, 1.3.8.1, 1.3.99.-
   FAD + Butyryl-CoA <=> Crotonyl-CoA + FADH2  (cytosol)
   Genes: fnu:FN1424 or lbi:LEPBI_I1259

2. Lauroyl-CoA:(acceptor) 2,3-oxidoreductase, EC 1.3.3.6, 1.3.99.-, 1.3.99.13
   (2E)-Dodecenoyl-CoA + FADH2 => Lauroyl-CoA + FAD  (cytosol)
   Genes: lbi:LEPBI_I1259

3. Octanoyl-CoA:oxygen 2-oxidoreductase, EC 1.3.3.6, 1.3.99.-, 1.3.99.13
   (2E)-Octenoyl-CoA + FADH2 => Octanoyl-CoA + FAD  (cytosol)
   Genes: lbi:LEPBI_I1259

4. Decanoyl-CoA:(acceptor) 2,3-oxidoreductase, EC 1.3.3.6, 1.3.99.-, 1.3.99.13
   (2E)-Decenoyl-CoA + FADH2 => Decanoyl-CoA + FAD  (cytosol)
   Genes: lbi:LEPBI_I1259

Genes: fnu:FN1424, lbi:LEPBI_I1259